EMBL GEMs Clostridium novyi NT: Purine and Pyrimidine Biosynthesis
Organism: Clostridium novyi NT
21 reactions and 21 genes.
The model file names no subsystems; reactions are grouped by the subsystem or pathway that their identifiers have in BiGG, VMH, KEGG or MetaCyc, so a group may be only a fragment of its pathway.

reaction | equation | compartment | EC | gene rule | PMID
ADSS: Adenylosuccinate synthase | L-Aspartate + GTP + IMP → N6-(1,2-Dicarboxyethyl)-AMP + GDP + 2 H+ + Phosphate | cytosol | 6.3.4.4 | NT01CX_RS00195 | -
ADSL1r: Adenylsuccinate lyase | N6-(1,2-Dicarboxyethyl)-AMP ⇌ AMP + Fumarate | cytosol | 4.3.2.2 | purB | -
ADSL2r: Adenylosuccinate lyase | (S)-2-[5-Amino-1-(5-phospho-D-ribosyl)imidazole-4-carboxamido]succinate ⇌ 5-Amino-1-(5-Phospho-D-ribosyl)imidazole-4-carboxamide + Fumarate | cytosol | 4.3.2.2 | purB | -
AICART: Phosphoribosylaminoimidazolecarboxamide formyltransferase | 10-Formyltetrahydrofolate + 5-Amino-1-(5-Phospho-D-ribosyl)imidazole-4-carboxamide ⇌ 5-Formamido-1-(5-phospho-D-ribosyl)imidazole-4-carboxamide + 5,6,7,8-Tetrahydrofolate | cytosol | 2.1.2.3 | purH | -
IMPC: IMP cyclohydrolase | H2O + IMP ⇌ 5-Formamido-1-(5-phospho-D-ribosyl)imidazole-4-carboxamide | cytosol | 3.5.4.10 | purH | -
GARFT: Phosphoribosylglycinamide formyltransferase | 10-Formyltetrahydrofolate + N1-(5-Phospho-D-ribosyl)glycinamide ⇌ N2-Formyl-N1-(5-phospho-D-ribosyl)glycinamide + H+ + 5,6,7,8-Tetrahydrofolate | cytosol | 2.1.2.2 | purN | -
PRFGS: Phosphoribosylformylglycinamidine synthase | ATP + N2-Formyl-N1-(5-phospho-D-ribosyl)glycinamide + L-Glutamine + H2O → ADP + 2-(Formamido)-N1-(5-phospho-D-ribosyl)acetamidine + L-Glutamate + H+ + Phosphate | cytosol | 6.3.5.3 | NT01CX_RS07610 | -
PRAIS: Phosphoribosylaminoimidazole synthase | ATP + 2-(Formamido)-N1-(5-phospho-D-ribosyl)acetamidine → ADP + 5-amino-1-(5-phospho-D-ribosyl)imidazole + 2 H+ + Phosphate | cytosol | 6.3.3.1 | purM | -
ASPCT: Aspartate carbamoyltransferase | L-Aspartate + Carbamoyl phosphate → N-Carbamoyl-L-aspartate + H+ + Phosphate | cytosol | 2.1.3.2 | - | -
DHORTS: Dihydroorotase | (S)-Dihydroorotate + H2O ⇌ N-Carbamoyl-L-aspartate + H+ | cytosol | 3.5.2.3 | NT01CX_RS08515 or NT01CX_RS09605 | -
CTPS2: CTP synthase (glutamine) | ATP + L-Glutamine + H2O + UTP → ADP + CTP + L-Glutamate + 2 H+ + Phosphate | cytosol | 6.3.4.2 | NT01CX_RS10405 | -
DHORD5: Dihydroorotic acid (menaquinone-8) | (S)-Dihydroorotate + Menaquinone 8 → Menaquinol 8 + Orotate | cytosol | - | NT01CX_RS09595 and NT01CX_RS09590 | -
ORPT: Orotate phosphoribosyltransferase | Orotidine 5'-phosphate + Diphosphate ⇌ Orotate + 5-Phospho-alpha-D-ribose 1-diphosphate | cytosol | 2.4.2.10 | pyrE | -
GLUPRT: Glutamine phosphoribosyldiphosphate amidotransferase | L-Glutamine + H2O + 5-Phospho-alpha-D-ribose 1-diphosphate → L-Glutamate + Diphosphate + 5-Phospho-beta-D-ribosylamine | cytosol | 2.4.2.14 | purF | -
PRAGSr: Phosphoribosylglycinamide synthase | ATP + Glycine + 5-Phospho-beta-D-ribosylamine ⇌ ADP + N1-(5-Phospho-D-ribosyl)glycinamide + H+ + Phosphate | cytosol | 6.3.4.13 | - | -
DHORDi: Dihydoorotic acid dehydrogenase  irreversible | (S)-Dihydroorotate + O2 → Hydrogen peroxide + Orotate | cytosol | 1.3.99.11 | dusB and NT01CX_RS05780 | -
IMPD: IMP dehydrogenase | H2O + IMP + NAD+ → H+ + NADH + Xanthosine 5'-phosphate | cytosol | 1.1.1.205 | NT01CX_RS02570 or guaB | -
GMPS2: GMP synthase | ATP + L-Glutamine + H2O + Xanthosine 5'-phosphate → AMP + L-Glutamate + GMP + 2 H+ + Diphosphate | cytosol | 6.3.5.2 | guaA | -
GK2: Guanylate kinase  GMPdATP | DATP + GMP ⇌ DADP + GDP | cytosol | 2.7.4.8 | gmk | -
OMPDC: Orotidine-5'-phosphate decarboxylase | H+ + Orotidine 5'-phosphate → CO2 + UMP | cytosol | 4.1.1.23 | pyrF | -
PRASCSi: Phosphoribosylaminoimidazolesuccinocarboxamide synthase | 5-amino-1-(5-phospho-D-ribosyl)imidazole-4-carboxylate + L-Aspartate + ATP → (S)-2-[5-Amino-1-(5-phospho-D-ribosyl)imidazole-4-carboxamido]succinate + ADP + H+ + Phosphate | cytosol | 6.3.2.6 | purC | -